One subsystem of EMBL GEMs Turneriella parva DSM 21527, a genome-scale metabolic model of Turneriella parva DSM 21527: 23 reactions and 15 genes.
The model file names no subsystems; reactions are grouped by the subsystem or pathway that their identifiers have in BiGG, VMH, KEGG or MetaCyc, so a group may be only a fragment of its pathway.

1. Arsenate reductase, EC 1.20.4.1
   Arsenate + 2 Reduced glutathione → Arsenite + Oxidized glutathione + H2O  (cytosol)
   Genes: WP_014801920.1

2. Calcium / sodium antiporter (1:1)
   Calcium [cytosol] + Sodium [periplasm] ⇌ Sodium [cytosol] + Calcium [periplasm]
   Genes: WP_014803302.1

3. Chloride transport out via proton antiport (2:1) (periplasm)
   H+ [cytosol] + 2 Chloride [periplasm] → 2 Chloride [cytosol] + H+ [periplasm]

4. Cobalt (Co+2) transport out via proton antiport (periplasm)
   Co2+ [cytosol] + H+ [periplasm] → H+ [cytosol] + Co2+ [periplasm]
   Genes: WP_014803242.1

5. Cuprous Oxidase (Cu+1), EC 1.16.3
   4 Cu+ + 4 H+ + O2 → 4 Cu2+ + 2 H2O  (periplasm)
   Genes: WP_014803454.1

6. Copper transport in via permease (no H+)
   Cu2+ [periplasm] → Cu2+ [cytosol]

7. FMNH2-dependent monooxygenase (butanesulfonate), EC 1.14.14.5
   Butanesulfonate + Reduced FMN + O2 → Butanal + FMN + H+ + H2O + Sulfite  (cytosol)

8. Manganese (Mn+2) transport out via proton antiport (periplasm)
   Mn2+ [cytosol] + H+ [periplasm] → H+ [cytosol] + Mn2+ [periplasm]
   Genes: WP_014803242.1

9. Molybdate transport via ABC system (periplasm), EC 3.6.3.29
   ATP [cytosol] + H2O [cytosol] + Molybdate [periplasm] → ADP [cytosol] + H+ [cytosol] + Molybdate [cytosol] + Phosphate [cytosol]
   Genes: WP_014804841.1 and WP_014804842.1 and WP_014804843.1 and WP_014804844.1

10. Ammonia reversible transport (periplasm)
   Ammonium [periplasm] ⇌ Ammonium [cytosol]
   Genes: WP_014805013.1 (can also be spontaneous)

11. Nickle (Ni+2) transport out via proton antiport (periplasm)
   Nickel [cytosol] + H+ [periplasm] → H+ [cytosol] + Nickel [periplasm]
   Genes: WP_014803242.1

12. O2 transport via diffusion (periplasm)
   O2 [periplasm] ⇌ O2 [cytosol]
   Genes: none (spontaneous)

13. Phosphate reversible transport via symport (periplasm)
   H+ [periplasm] + Phosphate [periplasm] ⇌ H+ [cytosol] + Phosphate [cytosol]
   Genes: WP_014803666.1

14. Sulfate transport via ABC system (periplasm), EC 3.6.3.25
   ATP [cytosol] + H2O [cytosol] + Sulfate [periplasm] → ADP [cytosol] + H+ [cytosol] + Phosphate [cytosol] + Sulfate [cytosol]
   Genes: WP_014804841.1 and WP_014804842.1 and WP_014804843.1 and WP_014804844.1

15. Thiosulfate transport via ABC system (periplasm), EC 3.6.3.25
   ATP [cytosol] + H2O [cytosol] + Thiosulfate [periplasm] → ADP [cytosol] + H+ [cytosol] + Phosphate [cytosol] + Thiosulfate [cytosol]
   Genes: WP_014804841.1 and WP_014804842.1 and WP_014804843.1 and WP_014804844.1

16. Zinc (Zn+2) transport out via proton antiport (periplasm)
   Zinc [cytosol] + H+ [periplasm] → H+ [cytosol] + Zinc [periplasm]
   Genes: WP_014803242.1

17. Cadmium (Cd+2) transport out via proton antiport (periplasm)
   Cadmium [cytosol] + H+ [periplasm] → H+ [cytosol] + Cadmium [periplasm]
   Genes: WP_014803242.1

18. Cadmium (+2) transport in via permease (no H+)
   Cadmium [periplasm] → Cadmium [cytosol]

19. Iron (II) transport via ABC system (periplasm)
   ATP [cytosol] + H2O [cytosol] + Fe2+ [periplasm] → ADP [cytosol] + Fe2+ [cytosol] + H+ [cytosol] + Phosphate [cytosol]
   Genes: WP_014801912.1 or WP_014803536.1

20. Iron (Fe+2) transport out via proton antiport (periplasm)
   Fe2+ [cytosol] + H+ [periplasm] → H+ [cytosol] + Fe2+ [periplasm]
   Genes: WP_014803242.1

21. Ferroxidase, EC 1.16.3.1
   4 Fe2+ + 4 H+ + O2 → 4 Fe3+ + 2 H2O  (periplasm)
   Genes: WP_014803454.1

22. Potassium transport in via proton symport (periplasm)
   H+ [periplasm] + Potassium [periplasm] → H+ [cytosol] + Potassium [cytosol]
   Genes: WP_014803860.1

23. Potassium transport out via proton antiport (periplasm)
   Potassium [cytosol] + H+ [periplasm] → H+ [cytosol] + Potassium [periplasm]
   Genes: WP_014802408.1 or WP_014804941.1

Subsystem: Inorganic Ion Transport and Metabolism